Organism: Spirodela polyrhiza
Source: MapMan bin assignment (PLAZA 5.0)

Genes assigned to this bin (2):
- Spipo13G0003800
- Spipo9G0037500

MapMan bin: Protein biosynthesis > ribosome biogenesis > small ribosomal subunit (SSU) > SSU proteome > component RPS14
Identifier: 17.1.3.1.15
Parent bin: Protein biosynthesis > ribosome biogenesis > small ribosomal subunit (SSU) > SSU proteome
